A KEGG organism pathway
Organism: Moraxella catarrhalis 25239 (Prokaryotes > Bacteria > other Gammaproteobacteria > Moraxella)
Genes are placed on KEGG's reference pathway by orthology. The organism may not use every step.

Reaction sequence 1
1. Acetyl-CoA + Oxaloacetate <=> Citrate. Citrate + CoA <=> Acetyl-CoA + H2O + Oxaloacetate (R00351, EC 2.3.3.1). Catalysed by citrate synthase: gltA (MC25239_00107).
2. Citrate <=> Isocitrate. Citrate <=> cis-Aconitate + H2O (R01325, EC 4.2.1.3). Catalysed by aconitate hydratase 2 / 2-methylisocitrate dehydratase: acnB (MC25239_00411). Then: Isocitrate <=> cis-Aconitate + H2O (R01900, EC 4.2.1.3). Catalysed by aconitate hydratase 2 / 2-methylisocitrate dehydratase: acnB. Alternatively: Citrate <=> Isocitrate (R01324, EC 4.2.1.3). Catalysed by aconitate hydratase 2 / 2-methylisocitrate dehydratase: acnB.
3. Isocitrate => 2-Oxoglutarate. Isocitrate + NADP+ <=> Oxalosuccinate + NADPH + H+ (R01899, EC 1.1.1.42). Catalysed by isocitrate dehydrogenase: icd2 (MC25239_00350). Then: Oxalosuccinate <=> 2-Oxoglutarate + CO2 (R00268, EC 1.1.1.42). Catalysed by isocitrate dehydrogenase: icd2. Alternatively: Isocitrate + NADP+ <=> 2-Oxoglutarate + CO2 + NADPH + H+ (R00267, EC 1.1.1.42). Catalysed by isocitrate dehydrogenase: icd2.
4. 2-Oxoglutarate + Enzyme N6-(lipoyl)lysine => [Dihydrolipoyllysine-residue succinyltransferase] S-succinyldihydrolipoyllysine. 2-Oxoglutarate + Thiamin diphosphate <=> 3-Carboxy-1-hydroxypropyl-ThPP + CO2 (R00621, EC 1.2.4.2). Catalysed by 2-oxoglutarate dehydrogenase E1 component: sucA (MC25239_00112). Then: 3-Carboxy-1-hydroxypropyl-ThPP + Enzyme N6-(lipoyl)lysine <=> [Dihydrolipoyllysine-residue succinyltransferase] S-succinyldihydrolipoyllysine + Thiamin diphosphate (R03316, EC 1.2.4.2). Catalysed by 2-oxoglutarate dehydrogenase E1 component: sucA. Alternatively: 2-Oxoglutarate + Enzyme N6-(lipoyl)lysine <=> [Dihydrolipoyllysine-residue succinyltransferase] S-succinyldihydrolipoyllysine + CO2 (R01700, EC 1.2.4.2). Catalysed by 2-oxoglutarate dehydrogenase E1 component: sucA.
5. [Dihydrolipoyllysine-residue succinyltransferase] S-succinyldihydrolipoyllysine <=> Succinyl-CoA + Enzyme N6-(dihydrolipoyl)lysine. Succinyl-CoA + Enzyme N6-(dihydrolipoyl)lysine <=> CoA + [Dihydrolipoyllysine-residue succinyltransferase] S-succinyldihydrolipoyllysine (R02570, EC 2.3.1.61). Catalysed by 2-oxoglutarate dehydrogenase E2 component (dihydrolipoamide succinyltransferase): sucB (MC25239_00113).
6. Enzyme N6-(dihydrolipoyl)lysine <=> Enzyme N6-(lipoyl)lysine. Enzyme N6-(dihydrolipoyl)lysine + NAD+ <=> Enzyme N6-(lipoyl)lysine + NADH + H+ (R07618, EC 1.8.1.4). Catalysed by dihydrolipoyl dehydrogenase: lpd (MC25239_00114).
7. Succinyl-CoA <=> Succinate. Succinyl-CoA + Acetate <=> Acetyl-CoA + Succinate (R10343, EC 2.8.3.18). Catalysed by succinyl-CoA:acetate CoA-transferase: scpC (MC25239_00653).
8. Succinate <=> Fumarate. Quinone + Succinate <=> Hydroquinone + Fumarate (R02164, EC 1.3.5.1). Catalysed by succinate dehydrogenase flavoprotein subunit: sdhA (MC25239_00110); succinate dehydrogenase iron-sulfur subunit: sdhB (MC25239_00111); succinate dehydrogenase cytochrome b subunit: sdhC (MC25239_00108); succinate dehydrogenase membrane anchor subunit: sdhD (MC25239_00109).
9. Fumarate <=> (S)-Malate. (S)-Malate <=> Fumarate + H2O (R01082, EC 4.2.1.2). Catalysed by fumarate hydratase, class I: fumB (MC25239_01659); fumarate hydratase, class II: fumC (MC25239_01055).
10. (S)-Malate <=> Oxaloacetate. (S)-Malate + NAD+ <=> Oxaloacetate + NADH + H+ (R00342, EC 1.1.1.37). Catalysed by malate dehydrogenase: mdh (MC25239_01399).

Reaction sequence 2
1. Pyruvate + Thiamin diphosphate => 2-(alpha-Hydroxyethyl)thiamine diphosphate. Pyruvate + Thiamin diphosphate <=> 2-(alpha-Hydroxyethyl)thiamine diphosphate + CO2 (R00014, EC 1.2.4.1). Catalysed by pyruvate dehydrogenase E1 component: aceE (MC25239_00896).
2. 2-(alpha-Hydroxyethyl)thiamine diphosphate + Enzyme N6-(lipoyl)lysine <=> [Dihydrolipoyllysine-residue acetyltransferase] S-acetyldihydrolipoyllysine + Thiamin diphosphate (R03270, EC 1.2.4.1). Catalysed by pyruvate dehydrogenase E1 component: aceE.
3. [Dihydrolipoyllysine-residue acetyltransferase] S-acetyldihydrolipoyllysine <=> Acetyl-CoA + Enzyme N6-(dihydrolipoyl)lysine. Acetyl-CoA + Enzyme N6-(dihydrolipoyl)lysine <=> CoA + [Dihydrolipoyllysine-residue acetyltransferase] S-acetyldihydrolipoyllysine (R02569, EC 2.3.1.12). Catalysed by pyruvate dehydrogenase E2 component (dihydrolipoyllysine-residue acetyltransferase): aceF (MC25239_00897).
- Alternative to steps 1-3: Pyruvate => Acetyl-CoA. Pyruvate + CoA + NAD+ <=> Acetyl-CoA + CO2 + NADH + H+ (R00209, EC 1.2.1.104). Catalysed by pyruvate dehydrogenase E1 component: aceE; dihydrolipoyl dehydrogenase: lpd; pyruvate dehydrogenase E2 component (dihydrolipoyllysine-residue acetyltransferase): aceF.
4. Enzyme N6-(dihydrolipoyl)lysine <=> Enzyme N6-(lipoyl)lysine. Reaction R07618 (lpd), as in step 6 of reaction sequence 1.

Further reactions
- Oxaloacetate => Phosphoenolpyruvate. GTP + Oxaloacetate <=> GDP + Phosphoenolpyruvate + CO2 (R00431, EC 4.1.1.32). Catalysed by phosphoenolpyruvate carboxykinase (GTP): pckG (MC25239_00993).
- Oxaloacetate => Phosphoenolpyruvate. ITP + Oxaloacetate <=> IDP + Phosphoenolpyruvate + CO2 (R00726, EC 4.1.1.32). Catalysed by phosphoenolpyruvate carboxykinase (GTP): pckG.

Compounds on the reference map, across all species
Pyruvate; Acetyl-CoA; 2-Oxoglutarate; Oxaloacetate; Succinate; Thiamin diphosphate; Phosphoenolpyruvate; Succinyl-CoA; Fumarate; (S)-Malate; Citrate; Isocitrate; cis-Aconitate; 2-(alpha-Hydroxyethyl)thiamine diphosphate; Oxalosuccinate; 3-Carboxy-1-hydroxypropyl-ThPP; Enzyme N6-(lipoyl)lysine; Enzyme N6-(dihydrolipoyl)lysine; [Dihydrolipoyllysine-residue succinyltransferase] S-succinyldihydrolipoyllysine; [Dihydrolipoyllysine-residue acetyltransferase] S-acetyldihydrolipoyllysine

The pathway described above: Citrate cycle (TCA cycle) - Moraxella catarrhalis 25239
KEGG pathway mcat00020
Class: Metabolism > Carbohydrate metabolism

The citrate cycle (TCA cycle, Krebs cycle) is an important aerobic pathway for the final steps of the oxidation of carbohydrates and fatty acids. The cycle starts with acetyl-CoA, the activated form of acetate, derived from glycolysis and pyruvate oxidation for carbohydrates and from beta oxidation of fatty acids. The two-carbon acetyl group in acetyl-CoA is transferred to the four-carbon compound of oxaloacetate to form the six-carbon compound of citrate. In a series of reactions two carbons in citrate are oxidized to CO2 and the reaction pathway supplies NADH for use in the oxidative phosphorylation and other metabolic processes. The pathway also supplies important precursor metabolites including 2-oxoglutarate. At the end of the cycle the remaining four-carbon part is transformed back to oxaloacetate. According to the genome sequence data, many organisms seem to lack genes for the full cycle, but contain genes for specific segments.

Modules complete in this genome
- Citrate cycle, first carbon oxidation, oxaloacetate => 2-oxoglutarate (M00010)
- Citrate cycle, second carbon oxidation, 2-oxoglutarate => oxaloacetate (M00011)
- Gluconeogenesis, oxaloacetate => fructose-6P (M00003)
- Citrate cycle (TCA cycle, Krebs cycle) (M00009)
- Pyruvate oxidation, pyruvate => acetyl-CoA (M00307)

Related pathways
- Glycolysis / Gluconeogenesis; Fatty acid biosynthesis; Fatty acid degradation; Oxidative phosphorylation; Arginine biosynthesis; Alanine, aspartate and glutamate metabolism; Valine, leucine and isoleucine degradation; Tyrosine metabolism; D-Amino acid metabolism; Glyoxylate and dicarboxylate metabolism
